MapMan bin: Vesicle trafficking > post-Golgi trafficking > target membrane fusion > membrane fusion complexes > Qb-type SNARE components
Species: Solanum lycopersicum
Database: MapMan bin assignment (PLAZA 5.0)
Identifier: 22.3.5.1.2
Parent bin: Vesicle trafficking > post-Golgi trafficking > target membrane fusion > membrane fusion complexes
Child terms with annotated genes: Vesicle trafficking > post-Golgi trafficking > target membrane fusion > membrane fusion complexes > Qb-type SNARE components > VTI-group component (2); Vesicle trafficking > post-Golgi trafficking > target membrane fusion > membrane fusion complexes > Qb-type SNARE components > membrin-group component (2); Vesicle trafficking > post-Golgi trafficking > target membrane fusion > membrane fusion complexes > Qb-type SNARE components > GOS-group component (2); Vesicle trafficking > post-Golgi trafficking > target membrane fusion > membrane fusion complexes > Qb-type SNARE components > NPSN-group component (2); Vesicle trafficking > post-Golgi trafficking > target membrane fusion > membrane fusion complexes > Qb-type SNARE components > Sec20-group component (1)

Vesicle trafficking > post-Golgi trafficking > target membrane fusion > membrane fusion complexes > Qb-type SNARE components > VTI-group component (2):
LOC101266321, LOC104647326

Vesicle trafficking > post-Golgi trafficking > target membrane fusion > membrane fusion complexes > Qb-type SNARE components > membrin-group component (2):
- LOC101256196 (membrin-11)
- Solyc05g040100.4

Vesicle trafficking > post-Golgi trafficking > target membrane fusion > membrane fusion complexes > Qb-type SNARE components > GOS-group component (2):
LOC101247066, Solyc06g065740.4

Vesicle trafficking > post-Golgi trafficking > target membrane fusion > membrane fusion complexes > Qb-type SNARE components > NPSN-group component (2):
- LOC101248280 (novel plant SNARE 13-like)
- LOC101253216 (novel plant SNARE 11)

Vesicle trafficking > post-Golgi trafficking > target membrane fusion > membrane fusion complexes > Qb-type SNARE components > Sec20-group component (1):
Solyc09g090860.4
